Organism: Pisum sativum
Source: MapMan bin assignment (PLAZA 5.0)

Genes assigned to this bin (2):
- Psat6g019840
- Psat6g019960

MapMan bin: Protein biosynthesis > translation initiation > Pre-Initiation Complex (PIC) module > eIF2 Met-tRNA binding factor activity > eIF2-GDP recycling complex (eIF2B) > component eIF2B-beta
Identifier: 17.4.1.2.3.2
Parent bin: Protein biosynthesis > translation initiation > Pre-Initiation Complex (PIC) module > eIF2 Met-tRNA binding factor activity > eIF2-GDP recycling complex (eIF2B)
